B3GALNT1
Organism: Homo sapiens
Evidence: text mining, prediction, high-throughput screens or automatic expansion of pathway diagrams; not curated as such by hand
Identifier: O75752
Protein name: UDP-GalNAc:beta-1,3-N-acetylgalactosaminyltransferase 1

Text-mined or predicted regulation:
Transcription factors without a cited paper, each regulates transcription of B3GALNT1: CTCF, FOXA1, GATA3, TFAP2C [PAZAR, DoRothEA confidence D]; ZNF217 [ReMap, DoRothEA confidence D]